Organism: Gammaproteobacteria bacterium LSUCC0057. Proteins placed by automatic annotation (unreviewed entries).

Member: phosphate acyltransferase (EC 2.3.1.274). Genes: plsX (E3W66_03070, A0A4Y8UL17)
  a fatty acyl-[ACP] + phosphate = an acyl phosphate + holo-[ACP] [RHEA:42292]

Pathway: phospholipid metabolism (lipid metabolism) in Gammaproteobacteria bacterium LSUCC0057.
